Riboflavin metabolism - Hipposideros armiger (great roundleaf bat)
KEGG pathway hai00740
Organism: Hipposideros armiger (great roundleaf bat) (Eukaryotes > Animals > Mammals > Chiroptera)
Derived from the reference map by orthology, which does not show that the pathway is active here.
Class: Metabolism > Metabolism of cofactors and vitamins

[Reactions]
- Riboflavin => FMN. ATP + Riboflavin <=> ADP + FMN (R00549, EC 2.7.1.26). Catalysed by riboflavin kinase: RFK (109375138).
- FMN => FAD. ATP + FMN <=> Diphosphate + FAD (R00161, EC 2.7.7.2). Catalysed by FAD synthetase: FLAD1 (109393459).
- FMN => Riboflavin. FMN + H2O <=> Riboflavin + Orthophosphate (R00548, EC 3.1.3.2). Catalysed by tartrate-resistant acid phosphatase type 5: ACP5 (109391586); low molecular weight phosphotyrosine protein phosphatase: ACP1 (109384726); lysosomal acid phosphatase: ACP2 (109390203).
- Riboflavin => Reduced riboflavin. Reduced riboflavin + NADP+ <=> Riboflavin + NADPH + H+ (R05707, EC 1.5.1.30). Catalysed by biliverdin reductase / flavin reductase: BLVRB (109374869).
- FAD => FMN. FAD + H2O <=> AMP + FMN (R00160, EC 3.6.1.9). Catalysed by ectonucleotide pyrophosphatase/phosphodiesterase family member 1/3: ENPP1 (109393835).
- FAD => FADH2. FAD + NADPH + H+ <=> FADH2 + NADP+ (R09520, EC 1.5.1.30). Catalysed by biliverdin reductase / flavin reductase: BLVRB.
